Organism: Caldimonas caldifontis. Proteins placed by automatic annotation (unreviewed entries).

Sub-pathway: thiamine diphosphate from thiamine phosphate
Step 1 of 1: thiamine-phosphate kinase (EC 2.7.4.16). Genes: thiL (C1704_09710, A0A2S5SUF9)
  thiamine phosphate + ATP = thiamine diphosphate + ADP [RHEA:15913]

Not placed at a step:
Member: phosphomethylpyrimidine synthase (EC 4.1.99.17). Genes: thiC (C1704_09395, A0A2S5SUX2)
  5-amino-1-(5-phospho-beta-D-ribosyl)imidazole + S-adenosyl-L-methionine = 4-amino-2-methyl-5-(phosphooxymethyl)pyrimidine + CO + 5'-deoxyadenosine + formate + L-methionine + 3 H(+) [RHEA:24840]
Member: thiazole synthase (EC 2.8.1.10). Genes: thiG (C1704_09380, A0A2S5SVA8)
  [ThiS sulfur-carrier protein]-C-terminal-Gly-aminoethanethioate + 2-iminoacetate + 1-deoxy-D-xylulose 5-phosphate = [ThiS sulfur-carrier protein]-C-terminal Gly-Gly + 2-[(2R,5Z)-2-carboxy-4-methylthiazol-5(2H)-ylidene]ethyl phosphate + 2 H2O + H(+) [RHEA:26297]
Other members. Genes: thiD (C1704_09375, A0A2S5SUX0), C1704_01280 (A0A2S5SZF8)

Pathway: thiamine diphosphate biosynthesis (cofactor biosynthesis) in Caldimonas caldifontis.
